Aminoacyl-tRNA synthetases in Lutimonas YSD2104

Genome GCF_030503675.1 (Bacteroidota); 19 of 26 orthologous groups present.

- AlaS, Alanyl-tRNA synthetase (COG0013; EC 6.1.1.7): QZH61_RS02670 (WP_302044776.1, 870 aa)
  tRNA(Ala) + L-alanine + ATP = L-alanyl-tRNA(Ala) + AMP + diphosphate
- AsnS, Aspartyl/asparaginyl-tRNA synthetase (COG0017; EC 6.1.1.22): QZH61_RS01305 (WP_302044518.1, 477 aa)
  tRNA(Asn) + L-asparagine + ATP = L-asparaginyl-tRNA(Asn) + AMP + diphosphate + H(+)
- ArgS, Arginyl-tRNA synthetase (COG0018; EC 6.1.1.19): QZH61_RS04435 (WP_302045794.1, 590 aa)
  tRNA(Arg) + L-arginine + ATP = L-arginyl-tRNA(Arg) + AMP + diphosphate
- AspS, Aspartyl-tRNA synthetase (COG0173; EC 6.1.1.12): QZH61_RS00775 (WP_302044419.1, 583 aa)
  tRNA(Asp) + L-aspartate + ATP = L-aspartyl-tRNA(Asp) + AMP + diphosphate
- CysS, Cysteinyl-tRNA synthetase (COG0215; EC 6.1.1.16): QZH61_RS09315 (WP_302043058.1, 487 aa)
  tRNA(Cys) + L-cysteine + ATP = L-cysteinyl-tRNA(Cys) + AMP + diphosphate
- GRS1, Glycyl-tRNA synthetase (COG0423; EC 6.1.1.14): QZH61_RS04615 (WP_302045127.1, 512 aa)
  tRNA(Gly) + glycine + ATP = glycyl-tRNA(Gly) + AMP + diphosphate
- HisS, Histidyl-tRNA synthetase (COG0124; EC 6.1.1.21): QZH61_RS07535 (WP_302045685.1, 454 aa)
  tRNA(His) + L-histidine + ATP = L-histidyl-tRNA(His) + AMP + diphosphate + H(+)
- IleS, Isoleucyl-tRNA synthetase (COG0060; EC 6.1.1.5): QZH61_RS14575 (WP_302044053.1, 1137 aa)
  tRNA(Ile) + L-isoleucine + ATP = L-isoleucyl-tRNA(Ile) + AMP + diphosphate
- LeuS, Leucyl-tRNA synthetase (COG0495; EC 6.1.1.4): QZH61_RS01945 (WP_302044636.1, 938 aa)
  tRNA(Leu) + L-leucine + ATP = L-leucyl-tRNA(Leu) + AMP + diphosphate
- LysU, Lysyl-tRNA synthetase (class II) (COG1190; EC 6.1.1.6): QZH61_RS12290 (WP_302043617.1, 567 aa)
  tRNA(Lys) + L-lysine + ATP = L-lysyl-tRNA(Lys) + AMP + diphosphate
- MetG, Methionyl-tRNA synthetase (COG0143; EC 6.1.1.10): QZH61_RS14860 (WP_302044107.1, 685 aa)
  tRNA(Met) + L-methionine + ATP = L-methionyl-tRNA(Met) + AMP + diphosphate
- PheS, Phenylalanyl-tRNA synthetase alpha subunit (COG0016; EC 6.1.1.20): QZH61_RS02915 (WP_302044821.1, 339 aa)
  tRNA(Phe) + L-phenylalanine + ATP = L-phenylalanyl-tRNA(Phe) + AMP + diphosphate + H(+)
- PheT, Phenylalanyl-tRNA synthetase beta subunit (COG0072; EC 6.1.1.20): QZH61_RS10855 (WP_302043351.1, 810 aa)
  tRNA(Phe) + L-phenylalanine + ATP = L-phenylalanyl-tRNA(Phe) + AMP + diphosphate + H(+)
- ProS, Prolyl-tRNA synthetase (COG0442; EC 6.1.1.15): QZH61_RS03625 (WP_302044952.1, 491 aa)
  tRNA(Pro) + L-proline + ATP = L-prolyl-tRNA(Pro) + AMP + diphosphate
- SerS, Seryl-tRNA synthetase (COG0172; EC 6.1.1.11): QZH61_RS13030 (WP_302043757.1, 424 aa)
  (1) tRNA(Ser) + L-serine + ATP = L-seryl-tRNA(Ser) + AMP + diphosphate + H(+). (2) tRNA(Sec) + L-serine + ATP = L-seryl-tRNA(Sec) + AMP + diphosphate + H(+)
- TrpS, Tryptophanyl-tRNA synthetase (COG0180; EC 6.1.1.2): QZH61_RS14955 (WP_302044126.1, 322 aa)
  tRNA(Trp) + L-tryptophan + ATP = L-tryptophyl-tRNA(Trp) + AMP + diphosphate + H(+)
- TyrS, Tyrosyl-tRNA synthetase (COG0162; EC 6.1.1.1): QZH61_RS15655 (WP_302044261.1, 431 aa)
  tRNA(Tyr) + L-tyrosine + ATP = L-tyrosyl-tRNA(Tyr) + AMP + diphosphate + H(+)
- ThrS, Threonyl-tRNA synthetase (COG0441; EC 6.1.1.3): QZH61_RS02950 (WP_302044826.1, 646 aa)
  tRNA(Thr) + L-threonine + ATP = L-threonyl-tRNA(Thr) + AMP + diphosphate + H(+)
- ValS, Valyl-tRNA synthetase (COG0525; EC 6.1.1.9): QZH61_RS10310 (WP_302043249.1, 876 aa)
  tRNA(Val) + L-valine + ATP = L-valyl-tRNA(Val) + AMP + diphosphate
Not found in this genome: GatA (COG0154), GatB (COG0064), GatC (COG0721), GlyS (COG0751), GlyQ (COG0752), LysS (COG1384), SepRS (COG2024)
